One subsystem of EMBL GEMs Reichenbachiella agariperforans DSM 26134, a genome-scale metabolic model of Reichenbachiella agariperforans DSM 26134: 6 reactions and 8 genes.
The model file names no subsystems; reactions are grouped by the subsystem or pathway that their identifiers have in BiGG, VMH, KEGG or MetaCyc, so a group may be only a fragment of its pathway.

1. Glutaminase, EC 6.3.5.5
   L-Glutamine + H2O -> L-Glutamate + Ammonium  (periplasm)
   Genes: WP_084190397.1

2. Glutamine synthetase, EC 6.3.1.2
   ATP + L-Glutamate + Ammonium -> ADP + L-Glutamine + H+ + Phosphate  (cytosol)
   Genes: WP_073121017.1

3. Glutaminase, EC 6.3.5.5
   L-Glutamine + H2O -> L-Glutamate + Ammonium  (cytosol)
   Genes: WP_073119290.1 or WP_073125019.1

4. Glutamate dehydrogenase  NAD, EC 1.4.1.4
   L-Glutamate + H2O + NAD+ -> 2-Oxoglutarate + H+ + NADH + Ammonium  (cytosol)
   Genes: WP_073121608.1

5. Glutamate dehydrogenase (NADP), EC 1.4.1.4
   L-Glutamate + H2O + NADP+ <-> 2-Oxoglutarate + H+ + NADPH + Ammonium  (cytosol)
   Genes: WP_073121608.1 or WP_073124092.1

6. Glutamate synthase (NADPH), EC 1.4.1.13
   2-Oxoglutarate + L-Glutamine + H+ + NADPH -> 2 L-Glutamate + NADP+  (cytosol)
   Genes: WP_073123702.1 and WP_073123704.1

Genes: WP_073121017.1, WP_073121608.1, WP_073124092.1, WP_073119290.1, WP_073125019.1, WP_084190397.1, WP_073123702.1, WP_073123704.1

Subsystem: Glutamate metabolism